Glycolysis / Gluconeogenesis in Bacillus cecembensis DSM 21993
Subsystem of EMBL GEMs Bacillus cecembensis DSM 21993, a genome-scale metabolic model of Bacillus cecembensis DSM 21993. It holds 16 reactions and 21 genes.
The model file names no subsystems; reactions are grouped by the subsystem or pathway that their identifiers have in BiGG, VMH, KEGG or MetaCyc, so a group may be only a fragment of its pathway.

1. Enolase (ENO), EC 4.2.1.11
   D-Glycerate 2-phosphate <=> H2O + Phosphoenolpyruvate  (cytosol)
   Genes: WP_057987351.1

2. Pyruvate kinase (PYK), EC 2.7.1.40
   ADP + H+ + Phosphoenolpyruvate => ATP + Pyruvate  (cytosol)
   Genes: WP_057989309.1 or WP_057989329.1

3. Pyruvate dehydrogenase (PDH), EC 2.3.1.12
   CoA + NAD+ + Pyruvate => Acetyl-CoA + CO2 + NADH  (cytosol)
   Genes: (WP_057985677.1 and WP_057985679.1 and WP_057985681.1) or (WP_057985674.1 and WP_057985677.1 and WP_057985679.1 and WP_057985681.1)

4. Glycine-cleavage complex (GCCc), EC 1.8.1.4
   NAD+ + Dihydrolipolprotein => H+ + NADH + Lipoylprotein  (cytosol)
   Genes: WP_057985681.1

5. Hexokinase (D-glucose:ATP) (HEX1), EC 2.7.1.2
   ATP + D-Glucose => ADP + D-Glucose 6-phosphate + H+  (cytosol)
   Genes: WP_057984032.1 or WP_057985171.1

6. Glucose-6-phosphate isomerase (PGI), EC 5.3.1.9
   D-Glucose 6-phosphate <=> D-Fructose 6-phosphate  (cytosol)
   Genes: WP_057984478.1

7. Phosphofructokinase (PFK), EC 2.7.1.11
   ATP + D-Fructose 6-phosphate => ADP + D-Fructose 1,6-bisphosphate + H+  (cytosol)
   Genes: WP_057989307.1

8. Fructose-bisphosphate aldolase (FBA), EC 4.1.2.13
   D-Fructose 1,6-bisphosphate <=> Dihydroxyacetone phosphate + Glyceraldehyde 3-phosphate  (cytosol)
   Genes: WP_057986707.1

9. Triose-phosphate isomerase (TPI), EC 5.3.1.1
   Dihydroxyacetone phosphate <=> Glyceraldehyde 3-phosphate  (cytosol)
   Genes: WP_057987348.1

10. Glyceraldehyde-3-phosphate dehydrogenase (GAPD), EC 1.2.1.59
   Glyceraldehyde 3-phosphate + NAD+ + Phosphate <=> 3-Phospho-D-glyceroyl phosphate + H+ + NADH  (cytosol)
   Genes: WP_057987345.1

11. Glyceraldehyde-3-phosphate dehydrogenase (NAD(P)+) (phosphorylating) (GAPDi_nadp), EC 1.2.1.59
   3-Phospho-D-glyceroyl phosphate + H+ + NADPH => Glyceraldehyde 3-phosphate + NADP+ + Phosphate  (cytosol)
   Genes: WP_057989777.1

12. Fructose-bisphosphatase (FBP), EC 3.1.3.11
   D-Fructose 1,6-bisphosphate + H2O => D-Fructose 6-phosphate + Phosphate  (cytosol)
   Genes: WP_057986715.1

13. Phosphoglycerate mutase (PGM), EC 5.4.2.12
   D-Glycerate 2-phosphate <=> 3-Phospho-D-glycerate  (cytosol)
   Genes: WP_057983937.1 or WP_057985419.1 or WP_083493784.1

14. Glycogen phosphorylase (GLCP)
   Glycogen + Phosphate => D-Glucose 1-phosphate  (cytosol)

15. Glucose-1-phosphate adenylyltransferase (GLGC), EC 2.7.7.27
   ATP + D-Glucose 1-phosphate + H+ => ADPglucose + Diphosphate  (cytosol)
   Genes: WP_057984480.1

16. Glycogen synthase (ADPGlc) (GLCS1), EC 2.4.1.21
   ADPglucose => ADP + Glycogen + H+  (cytosol)
   Genes: WP_057982258.1